S-adenosyl-L-methionine biosynthesis in Alca torda

Class: Amino-acid biosynthesis. Proteins placed by automatic annotation (unreviewed entries).

Sub-pathway: S-adenosyl-L-methionine from L-methionine
Step 1 of 1: methionine adenosyltransferase (EC 2.5.1.6). Genes: Mat2a_0 (ALCTOR_R03187, A0A7K6Y9K8), Mat2a_1 (ALCTOR_R00303, A0A7K6YL22), Mat1a (ALCTOR_R02085, A0A7K6YLR5)
  L-methionine + ATP + H2O = S-adenosyl-L-methionine + phosphate + diphosphate [RHEA:21080]

Not placed at a step:
Other members. Genes: Mat2b (ALCTOR_R02216, A0A7K6YPN4)
